MapMan bin: Protein biosynthesis > translation initiation > Pre-Initiation Complex (PIC) module > eIF3 mRNA-to-PIC binding complex > component eIF3j
Species: Oryza sativa ssp. japonica
Database: MapMan bin assignment (PLAZA 5.0)
Identifier: 17.4.1.3.10
Parent bin: Protein biosynthesis > translation initiation > Pre-Initiation Complex (PIC) module > eIF3 mRNA-to-PIC binding complex

Genes assigned to this bin (2):
- LOC4328129 (uncharacterized LOC4328129)
- LOC4339203 (uncharacterized LOC4339203)
